Lysine degradation - Ramlibacter tataouinensis
KEGG pathway rta00310
Organism: Ramlibacter tataouinensis (Prokaryotes > Bacteria > Betaproteobacteria > Ramlibacter)
Projected from a reference pathway through KEGG orthologs, so not all of it need apply to this organism.
Class: Metabolism > Amino acid metabolism

## Reactions
* 5-Oxopentanoate <=> Glutarate. 5-Oxopentanoate + NAD+ + H2O <=> Glutarate + NADH + H+ (R02401, EC 1.2.1.20). Catalysed by succinate-semialdehyde dehydrogenase / glutarate-semialdehyde dehydrogenase: gabD (Rta_11430).
* Glutarate => Glutaryl-CoA. Glutarate + Succinyl-CoA <=> Glutaryl-CoA + Succinate (R13035, EC 2.8.3.-). Catalysed by glutaryl-CoA transferase: Rta_03420.
* Glutaryl-CoA => Crotonoyl-CoA. Glutaryl-CoA + Electron-transferring flavoprotein <=> Crotonoyl-CoA + Reduced electron-transferring flavoprotein + CO2 (R02488, EC 1.3.8.6). Catalysed by glutaryl-CoA dehydrogenase: gcdH (Rta_04870), gcdH (Rta_18180).
* Crotonoyl-CoA => (S)-3-Hydroxybutanoyl-CoA. (S)-3-Hydroxybutanoyl-CoA <=> Crotonoyl-CoA + H2O (R03026, EC 4.2.1.17). Catalysed by enoyl-CoA hydratase: Rta_34370.
* Acetoacetyl-CoA => Acetyl-CoA. 2 Acetyl-CoA <=> CoA + Acetoacetyl-CoA (R00238, EC 2.3.1.9). Catalysed by acetyl-CoA C-acetyltransferase: Rta_05680, Rta_18100.
* Delta1-Piperideine-2-carboxylate => L-Pipecolate. L-Pipecolate + NADP+ <=> Delta1-Piperideine-2-carboxylate + NADPH + H+ (R02203, EC 1.5.1.1). Catalysed by 1-piperideine-2-carboxylate/1-pyrroline-2-carboxylate reductase [NAD(P)H]: Rta_32100.
* [Dihydrolipoyllysine-residue succinyltransferase] S-glutaryldihydrolipoyllysine => Glutaryl-CoA. Glutaryl-CoA + Enzyme N6-(dihydrolipoyl)lysine <=> CoA + [Dihydrolipoyllysine-residue succinyltransferase] S-glutaryldihydrolipoyllysine (R02571, EC 2.3.1.61). Catalysed by 2-oxoglutarate dehydrogenase E2 component (dihydrolipoamide succinyltransferase): sucB (Rta_18800).
* Enzyme N6-(dihydrolipoyl)lysine => Enzyme N6-(lipoyl)lysine. Enzyme N6-(dihydrolipoyl)lysine + NAD+ <=> Enzyme N6-(lipoyl)lysine + NADH + H+ (R07618, EC 1.8.1.4). Catalysed by dihydrolipoyl dehydrogenase: lpd (Rta_10510), Rta_18700, Rta_18810.
* D-Lysine <=> 6-Amino-2-oxohexanoate. D-Lysine + 2-Oxo acid <=> 6-Amino-2-oxohexanoate + D-Amino acid (R02851, EC 2.6.1.21). Catalysed by D-alanine transaminase: dat (Rta_03530).
* Delta1-Piperideine-2-carboxylate => L-Pipecolate. L-Pipecolate + NAD+ <=> Delta1-Piperideine-2-carboxylate + NADH + H+ (R02201, EC 1.5.1.1). Catalysed by 1-piperideine-2-carboxylate/1-pyrroline-2-carboxylate reductase [NAD(P)H]: Rta_32100.
* 4-Trimethylammoniobutanal => 4-Trimethylammoniobutanoate. 4-Trimethylammoniobutanal + NAD+ + H2O <=> 4-Trimethylammoniobutanoate + NADH + H+ (R03283, EC 1.2.1.3). Catalysed by aldehyde dehydrogenase (NAD+): Rta_23090.
